L-glutamate biosynthesis V

Organism: Dioscorea rotundata
Source: DrotundataCyc enzyme list, placed on PMN pathways by enzyme name (computationally predicted pathway/genome database)

Reaction steps:
1. 2 L-glutamate + 2 oxidized ferredoxin [iron-sulfur] cluster <=> 2-oxoglutarate + L-glutamine + 2 reduced ferredoxin [iron-sulfur] cluster + 2 H+ (EC 1.4.7.1; GLUTAMATE-SYNTHASE-FERREDOXIN-RXN)
   enzyme: glutamate synthase (ferredoxin), encoded by DRNTG_31837, DRNTG_02449, DRNTG_04216

Genes (3): DRNTG_31837, DRNTG_02449, DRNTG_04216

Identifier: PWY-4341
Pathway class: L-glutamate Biosynthesis
Evidence in the reference record: computational

Summary (from the reference record of this pathway):
Glutamate synthase (glutamine-oxoglutarate aminotransferase, GOGAT) is an important enzyme involved in ammonia (nitrogen) assimilation. Arabidopsis, like many other plants, has both NADH-dependent and Ferredoxin-dependent GOGAT (Fd-GOGAT). The ferredoxin-dependent GOGAT is the predominant form found in Arabidopsis. There are two genes in Arabidopsis encoding Fd-GOGAT. GLU1 is primarily expressed in the leaves and its expression is induced by light and sucrose, whereas GLU2 is preferentially expressed in roots. GLU1 plays a major role in assimilating the large amount of ammonia released from photorespiration and is also involved in primary nitrogen assimilation in leaves. GLU2 may be involved in primary nitrogen assimilation in roots.
